# Selenocompound metabolism - Serratia nematodiphila
KEGG pathway snem00450
Organism: Serratia nematodiphila (Prokaryotes > Bacteria > Enterobacteria > Serratia)
Projected from a reference pathway through KEGG orthologs, so not all of it need apply to this organism.
Class: Metabolism > Metabolism of other amino acids

Reactions:
- L-Selenocysteine => L-Alanine + Hydrogen selenide. L-Selenocysteine + Reduced acceptor <=> Hydrogen selenide + L-Alanine + Acceptor (R03599, EC 4.4.1.16). Catalysed by cysteine desulfurase / selenocysteine lyase: sufS (NLX84_11135).
- Hydrogen selenide => Selenophosphoric acid. ATP + Hydrogen selenide + H2O <=> AMP + Selenophosphoric acid + Orthophosphate (R03595, EC 2.7.9.3). Catalysed by selenide, water dikinase: selD (NLX84_13780).
- L-Seryl-tRNA(Sec) + Selenophosphoric acid => L-Selenocysteinyl-tRNA(Sec). L-Seryl-tRNA(Sec) + Selenophosphoric acid <=> L-Selenocysteinyl-tRNA(Sec) + Orthophosphate (R08219, EC 2.9.1.1). Catalysed by L-seryl-tRNA(Ser) seleniumtransferase: selA (NLX84_00235), NLX84_22215.
- Selenate => Adenylyl selenate. ATP + Selenate <=> Diphosphate + Adenylyl selenate (R04929, EC 2.7.7.4). Catalysed by sulfate adenylyltransferase subunit 1: cysN (NLX84_03735); sulfate adenylyltransferase subunit 2: cysD (NLX84_03730).
- Se-Methyl-L-selenocysteine => Methaneselenol. Se-Methyl-L-selenocysteine + H2O <=> Pyruvate + Ammonia + Methaneselenol (R09366, EC 4.4.1.1). Catalysed by cystathionine gamma-lyase: NLX84_08095.
- L-Selenocysteine => L-Selenocystathionine. O-Phosphorylhomoserine + L-Selenocysteine <=> L-Selenocystathionine + Orthophosphate (R04944, EC 2.5.1.48). Catalysed by cystathionine gamma-synthase: metB (NLX84_24255).
- L-Selenocystathionine => Selenohomocysteine. L-Selenocystathionine + H2O <=> Selenohomocysteine + Ammonia + Pyruvate (R04941, EC 4.4.1.13). Catalysed by cysteine-S-conjugate beta-lyase: metC (NLX84_21565); cysteine-S-conjugate beta-lyase: NLX84_11495, NLX84_14130, NLX84_23170.
- Selenohomocysteine => L-Selenomethionine. Selenohomocysteine + 5-Methyltetrahydropteroyltri-L-glutamate <=> L-Selenomethionine + Tetrahydropteroyltri-L-glutamate (R09365, EC 2.1.1.13, 2.1.1.14). Catalysed by 5-methyltetrahydrofolate--homocysteine methyltransferase: metH (NLX84_22820); 5-methyltetrahydropteroyltriglutamate--homocysteine methyltransferase: metE (NLX84_00935), NLX84_20550.
- L-Selenomethionine => Methaneselenol. L-Selenomethionine + H2O <=> Methaneselenol + Ammonia + 2-Oxobutanoate (R04770, EC 4.4.1.1, 4.4.1.11). Catalysed by cystathionine gamma-lyase: NLX84_08095; methionine-gamma-lyase: NLX84_03670.
- L-Selenomethionine => Selenomethionyl-tRNA(Met). ATP + L-Selenomethionine + tRNA(Met) <=> AMP + Diphosphate + Selenomethionyl-tRNA(Met) (R04773, EC 6.1.1.10). Catalysed by methionyl-tRNA synthetase: metG (NLX84_07800).
- L-Selenocysteine => L-Selenocystathionine. O-Succinyl-L-homoserine + L-Selenocysteine <=> L-Selenocystathionine + Succinate (R04946, EC 2.5.1.48). Catalysed by cystathionine gamma-synthase: metB.
- Selenite => Hydrogen selenide. Hydrogen selenide + 3 NADP+ + 3 H2O <=> Selenite + 3 NADPH + 5 H+ (R03596, EC 1.8.1.9). Catalysed by thioredoxin reductase (NADPH): trxB (NLX84_08435).
- Methylselenic acid => Methaneselenol. 2 NADPH + 2 H+ + Methylselenic acid <=> 2 NADP+ + 2 H2O + Methaneselenol (R09372, EC 1.8.1.9). Catalysed by thioredoxin reductase (NADPH): trxB.
